L-valine biosynthesis in Polynucleobacter aenigmaticus

Class: Amino-acid biosynthesis. Proteins placed by automatic annotation (unreviewed entries).

Sub-pathway: L-valine from pyruvate
Step 1 of 4: acetolactate synthase (EC 2.2.1.6). Genes: CBI30_08010 (A0A254PXQ2), CBI30_08005 (A0A254PXT1)
  2 pyruvate + H(+) = (2S)-2-acetolactate + CO2 [RHEA:25249]
Step 2 of 4: ketol-acid reductoisomerase (NADP(+)) (EC 1.1.1.86); ketol-acid reductoisomerase [NAD(P)(+)] (EC 1.1.1.383). Genes: ilvC (CBI30_08015, A0A254Q3D9)
  (2R)-2,3-dihydroxy-3-methylbutanoate + NADP(+) = (2S)-2-acetolactate + NADPH + H(+) [RHEA:22068]
  (2R,3R)-2,3-dihydroxy-3-methylpentanoate + NADP(+) = (S)-2-ethyl-2-hydroxy-3-oxobutanoate + NADPH + H(+) [RHEA:13493]
Step 3 of 4: dihydroxy-acid dehydratase (EC 4.2.1.9). Genes: ilvD (CBI30_02720, A0A254Q0R6)
  (2R)-2,3-dihydroxy-3-methylbutanoate = 3-methyl-2-oxobutanoate + H2O [RHEA:24809]
  (2R,3R)-2,3-dihydroxy-3-methylpentanoate = (S)-3-methyl-2-oxopentanoate + H2O [RHEA:27694]
Step 4 of 4: branched-chain-amino-acid transaminase (EC 2.6.1.42). Genes: ilvE (CBI30_04010, A0A254Q373)
  L-leucine + 2-oxoglutarate = 4-methyl-2-oxopentanoate + L-glutamate [RHEA:18321]
  L-isoleucine + 2-oxoglutarate = (S)-3-methyl-2-oxopentanoate + L-glutamate [RHEA:24801]
  L-valine + 2-oxoglutarate = 3-methyl-2-oxobutanoate + L-glutamate [RHEA:24813]
